3-phenylpropanoate degradation in Mycobacterium simiae

Class: Aromatic compound metabolism. Proteins placed by automatic annotation (unreviewed entries).

Member: 3-carboxyethylcatechol 2,3-dioxygenase (EC 1.13.11.16). Genes: mhpB (B5M45_08495, A0A1X0Y9D4)
  3-(2,3-dihydroxyphenyl)propanoate + O2 = (2Z,4E)-2-hydroxy-6-oxonona-2,4-dienedioate + H(+) [RHEA:23840]
  (2E)-3-(2,3-dihydroxyphenyl)prop-2-enoate + O2 = (2Z,4E,7E)-2-hydroxy-6-oxonona-2,4,7-trienedioate + H(+) [RHEA:25054]
Member: 3-(3-hydroxy-phenyl)propanoic acid hydroxylase (EC 1.14.13.127). Genes: mhpA (B5M45_08500, A0A1X0Y9K0)
  3-(3-hydroxyphenyl)propanoate + NADH + O2 + H(+) = 3-(2,3-dihydroxyphenyl)propanoate + NAD(+) + H2O [RHEA:24785]
  (2E)-3-(3-hydroxyphenyl)prop-2-enoate + NADH + O2 + H(+) = (2E)-3-(2,3-dihydroxyphenyl)prop-2-enoate + NAD(+) + H2O [RHEA:27846]
